superpathway of L-threonine biosynthesis

Organism: Marchantia polymorpha
Source: MpolymorphaCyc enzyme list, placed on PMN pathways by enzyme name (computationally predicted pathway/genome database)

Steps:
[L-aspartate biosynthesis]
1. oxaloacetate + L-glutamate <=> L-aspartate + 2-oxoglutarate (EC 2.6.1.1; ASPAMINOTRANS-RXN)
   enzyme: aspartate transaminase, encoded by Mapoly0015s0092, Mapoly0088s0058, Mapoly0148s0042, Mapoly0001s0131, Mapoly0058s0104, Mapoly0016s0032, Mapoly0088s0055
[L-homoserine biosynthesis]
2. L-aspartate + ATP => L-aspartyl-4-phosphate + ADP (EC 2.7.2.4; ASPARTATEKIN-RXN)
   enzyme: aspartate kinase, encoded by Mapoly0125s0039, Mapoly0016s0043, Mapoly0016s0044
3. L-aspartyl-4-phosphate + NADPH + H+ <=> L-aspartate 4-semialdehyde + phosphate + NADP+ (EC 1.2.1.11; ASPARTATE-SEMIALDEHYDE-DEHYDROGENASE-RXN)
   enzyme: aspartate-semialdehyde dehydrogenase, encoded by Mapoly0086s0044
4. L-aspartate 4-semialdehyde + NAD(P)H + H+ => L-homoserine + NAD(P)+ (EC 1.1.1.3; HOMOSERDEHYDROG-RXN)
   enzyme: homoserine dehydrogenase, encoded by Mapoly0016s0043, Mapoly0016s0044
[L-threonine biosynthesis]
5. L-homoserine + ATP => H+ + O-phospho-L-homoserine + ADP (EC 2.7.1.39; HOMOSERKIN-RXN)
   enzyme: homoserine kinase, encoded by Mapoly0173s0009
6. O-phospho-L-homoserine + H2O => phosphate + L-threonine (EC 4.2.3.1; THRESYN-RXN)
   enzyme: threonine synthase, encoded by Mapoly0035s0120

Genes (13): Mapoly0015s0092, Mapoly0088s0058, Mapoly0148s0042, Mapoly0001s0131, Mapoly0058s0104, Mapoly0016s0032, Mapoly0088s0055, Mapoly0125s0039, Mapoly0016s0043, Mapoly0016s0044, Mapoly0086s0044, Mapoly0173s0009, Mapoly0035s0120

Identifier: THRESYN-PWY
Pathway class: L-threonine Biosynthesis
Sub-pathways: L-aspartate biosynthesis; L-threonine biosynthesis; L-homoserine biosynthesis
Evidence in the reference record: computational

Summary (from the reference record of this pathway):
In AraCyc: The gene(s) encoding for the enzymes involved in threonine biosynthesis in Arabidopsis thaliana and other plants have been cloned followed by subsequent enzyme purification and identification of their functions [PMID 009501134] [PMID 9636674] [PMID 10429206]. The computational assignments of enzymes and genes to the pathway remain to be validated. In the meantime, more information on curated enzymes from other species can be obtained by clicking on the unification link for this pathway in MetaCyc (see below).
